Organism: Zea mays
Source: MapMan bin assignment (PLAZA 5.0)

Genes assigned to this bin (2):
- LOC100280350 (uncharacterized LOC100280350)
- LOC541937 (origin recognition complex 1)

MapMan bin: Cell cycle organisation > DNA replication > preinitiation > origin recognition complex > component ORC1
Identifier: 13.2.1.1.1
Parent bin: Cell cycle organisation > DNA replication > preinitiation > origin recognition complex
